L-tryptophan degradation to 2-amino-3-carboxymuconate semialdehyde in Hapterophycus canaliculatus
Subsystem of phaeogem Hapterophycus canaliculatus MALE, a genome-scale metabolic model of Hapterophycus canaliculatus. It holds 3 reactions and 17 genes.

reaction | equation | compartment | EC | gene rule | PMID
D-tryptophan:oxygen 2,3-oxidoreductase (decyclizing) | dioxygen + L-tryptophan → N-Formyl-L-kynurenine | cytosol | - | H_canaliculatus_M_contigs2174_1_1 | -
aryl-formylamine amidohydrolase | N-Formyl-L-kynurenine + H2O → L-kynurenine + formate + H+ | cytosol | - | H_canaliculatus_M_contigs63481_1_1 | -
Kynurenine 3-monooxygenase | L-kynurenine + dioxygen + NADPH + H+ → 3-hydroxy-L-kynurenine + H2O + NADP+ | cytosol | - | (H_canaliculatus_M_contigs36489_1_1) or (H_canaliculatus_M_contigs3144_2_1) or (H_canaliculatus_M_contigs17934_1_3) or (H_canaliculatus_M_contigs11920_1_1) or (H_canaliculatus_M_contigs13912_1_1) or (H_canaliculatus_M_contigs4748_1_1 and H_canaliculatus_M_contigs1106_1_1) or (H_canaliculatus_M_contigs72717_1_1) or (H_canaliculatus_M_contigs32017_1_1) or (H_canaliculatus_M_contigs32284_1_1) or (H_canaliculatus_M_contigs17934_1_3 and H_canaliculatus_M_contigs74399_1_1 and H_canaliculatus_M_contigs9745_1_1) or (H_canaliculatus_M_contigs55048_1_1) or (H_canaliculatus_M_contigs72717_1_1 and H_canaliculatus_M_contigs13912_1_1) or (H_canaliculatus_M_contigs14522_2_1) or (H_canaliculatus_M_contigs9745_1_1) or (H_canaliculatus_M_contigs7783_1_1) | -